A KEGG organism pathway
Organism: Paenibacillus bovis (Prokaryotes > Bacteria > Bacilli > Paenibacillus)
Projected from a reference pathway through KEGG orthologs, so not all of it need apply to this organism.

[Reactions]
Daidzin => Daidzein. Daidzin + H2O <=> Daidzein + beta-D-Glucose (R13051, EC 3.2.1.21). Catalysed by beta-glucosidase: AR543_00300, AR543_07890, AR543_03775, AR543_12785, AR543_17665; beta-glucosidase: AR543_21430.
Genistin => Genistein. Genistin + H2O <=> Genistein + beta-D-Glucose (R13052, EC 3.2.1.21). Catalysed by beta-glucosidase: AR543_00300, AR543_07890, AR543_03775, AR543_12785, AR543_17665; beta-glucosidase: AR543_21430.
Isoquercitrin => Quercetin. Isoquercitrin + H2O <=> Quercetin + beta-D-Glucose (R13065, EC 3.2.1.21). Catalysed by beta-glucosidase: AR543_00300, AR543_07890, AR543_03775, AR543_12785, AR543_17665; beta-glucosidase: AR543_21430.
Naringenin 7-O-beta-D-glucoside => Naringenin. Naringenin 7-O-beta-D-glucoside + H2O <=> Naringenin + beta-D-Glucose (R13081, EC 3.2.1.21). Catalysed by beta-glucosidase: AR543_00300, AR543_07890, AR543_03775, AR543_12785, AR543_17665; beta-glucosidase: AR543_21430.

This pathway is Degradation of flavonoids - Paenibacillus bovis.
KEGG pathway pbv00946
Class: Metabolism > Biosynthesis of other secondary metabolites
